Isopentenyl diphosphate biosynthesis via DXP pathway in Mucuna pruriens

Class: Isoprenoid biosynthesis. Proteins placed by automatic annotation (unreviewed entries).

Sub-pathway: isopentenyl diphosphate from 1-deoxy-D-xylulose 5-phosphate
Step 1 of 6: 1-deoxy-D-xylulose-5-phosphate reductoisomerase (EC 1.1.1.267). Genes: DXR (CR513_13584, A0A371HJF9)
  2-C-methyl-D-erythritol 4-phosphate + NADP(+) = 1-deoxy-D-xylulose 5-phosphate + NADPH + H(+) [RHEA:13717]
Step 4 of 6: 2-C-methyl-D-erythritol 2,4-cyclodiphosphate synthase (EC 4.6.1.12). Genes: ISPF (CR513_43052, A0A371FF12)
  4-CDP-2-C-methyl-D-erythritol 2-phosphate = 2-C-methyl-D-erythritol 2,4-cyclic diphosphate + CMP [RHEA:23864]

Not placed at a step:
Other members. Genes: ISPD (CR513_37213, A0A371FUN4)
